Myo-inositol biosynthesis in Temnothorax longispinosus

Class: Polyol metabolism. Proteins placed by automatic annotation (unreviewed entries).

Sub-pathway: myo-inositol from D-glucose 6-phosphate
Step 1 of 2: inositol-3-phosphate synthase (EC 5.5.1.4). Genes: DBV15_05860 (A0A4S2KZE9)
  D-glucose 6-phosphate = 1D-myo-inositol 3-phosphate [RHEA:10716]
Step 2 of 2: inositol-phosphate phosphatase (EC 3.1.3.25). Genes: DBV15_02787 (A0A4S2KG59)
  a myo-inositol phosphate + H2O = myo-inositol + phosphate [RHEA:24056]

Not placed at a step:
Other members. Genes: DBV15_04541 (A0A4S2KFI7)
